Amino acid metabolism > biosynthesis > aspartate family > aspartate-derived amino acids > lysine > hydroxy-tetrahydrodihydrodipicolinate synthase
Oryza brachyantha, MapMan bin assignment (PLAZA 5.0)

Identifier: 4.1.2.2.3.1
Parent bin: Amino acid metabolism > biosynthesis > aspartate family > aspartate-derived amino acids > lysine

Genes assigned to this bin (2):
- LOC102707953 (4-hydroxy-tetrahydrodipicolinate synthase 1, chloroplastic-like)
- LOC102710112 (4-hydroxy-tetrahydrodipicolinate synthase 2, chloroplastic)
